Pathway: Benzoate degradation - Glutamicibacter mishrai
KEGG pathway gmi00362
Organism: Glutamicibacter mishrai (Prokaryotes > Bacteria > Actinomycetota > Glutamicibacter)
Projected from a reference pathway through KEGG orthologs, so not all of it need apply to this organism.
Only part of this genome's gene assignments is listed here.
Class: Metabolism > Xenobiotics biodegradation and metabolism

Reactions:
- Cyclohexane-1-carboxylate => trans-4-Hydroxycyclohexanecarboxylate. Cyclohexane-1-carboxylate + 2 Reduced ferredoxin + Oxygen + 2 H+ <=> trans-4-Hydroxycyclohexanecarboxylate + 2 Oxidized ferredoxin + H2O (R13327, EC 1.14.15.40). Catalysed by 3-phenylpropionate/trans-cinnamate dioxygenase ferredoxin reductase component: NMP99_13965, NMP99_14275.
- Catechol => 2-Hydroxymuconate semialdehyde. Catechol + Oxygen <=> 2-Hydroxymuconate semialdehyde (R00816, EC 1.13.11.2). Catalysed by catechol 2,3-dioxygenase: NMP99_07845.
- Benzene-1,2,4-triol => 3-Hydroxy-cis,cis-muconate. Benzene-1,2,4-triol + Oxygen <=> 3-Hydroxy-cis,cis-muconate (R04061, EC 1.13.11.37). Catalysed by hydroxyquinol 1,2-dioxygenase: NMP99_16705.
- 2-Maleylacetate => 3-Oxoadipate. 3-Oxoadipate + NAD+ <=> 2-Maleylacetate + NADH + H+ (R02988, EC 1.3.1.32). Catalysed by maleylacetate reductase: NMP99_16715.
- 3-Oxoadipate => 3-Oxoadipyl-CoA. Succinyl-CoA + 3-Oxoadipate <=> Succinate + 3-Oxoadipyl-CoA (R02990, EC 2.8.3.6). Catalysed by 3-oxoadipate CoA-transferase, alpha subunit: NMP99_02265; 3-oxoadipate CoA-transferase, beta subunit: NMP99_02270.
- 3-Oxoadipyl-CoA => Succinyl-CoA + Acetyl-CoA. Succinyl-CoA + Acetyl-CoA <=> CoA + 3-Oxoadipyl-CoA (R00829, EC 2.3.1.16). Catalysed by acetyl-CoA acyltransferase: NMP99_10240.
- 2-Maleylacetate => 3-Oxoadipate. 3-Oxoadipate + NADP+ <=> 2-Maleylacetate + NADPH + H+ (R02989, EC 1.3.1.32). Catalysed by maleylacetate reductase: NMP99_16715.
- 3,4-Dihydroxybenzoate => 3-Carboxy-cis,cis-muconate. 3,4-Dihydroxybenzoate + Oxygen <=> 3-Carboxy-cis,cis-muconate (R01631, EC 1.13.11.3). Catalysed by protocatechuate 3,4-dioxygenase, alpha subunit: pcaG (NMP99_02230); protocatechuate 3,4-dioxygenase, beta subunit: pcaH (NMP99_02235).
- 3-Carboxy-cis,cis-muconate => 2-Carboxy-2,5-dihydro-5-oxofuran-2-acetate. 2-Carboxy-2,5-dihydro-5-oxofuran-2-acetate <=> 3-Carboxy-cis,cis-muconate (R03307, EC 5.5.1.2). Catalysed by 3-carboxy-cis,cis-muconate cycloisomerase: NMP99_02225.
- 2-Carboxy-2,5-dihydro-5-oxofuran-2-acetate <=> 2-Oxo-2,3-dihydrofuran-5-acetate. 2-Carboxy-2,5-dihydro-5-oxofuran-2-acetate <=> 2-Oxo-2,3-dihydrofuran-5-acetate + CO2 (R03470, EC 4.1.1.44). Catalysed by 4-carboxymuconolactone decarboxylase: pcaC (NMP99_02215).
- 4-Hydroxybenzoate <=> 3,4-Dihydroxybenzoate. 4-Hydroxybenzoate + Oxygen + NADPH + H+ <=> 3,4-Dihydroxybenzoate + NADP+ + H2O (R01298, EC 1.14.13.2). Catalysed by p-hydroxybenzoate 3-monooxygenase: NMP99_02240.
- 3-Oxopimeloyl-CoA => Glutaryl-CoA. 3-Oxopimeloyl-CoA + CoA <=> Glutaryl-CoA + Acetyl-CoA (R05586, EC 2.3.1.16). Catalysed by acetyl-CoA acyltransferase: NMP99_10240.
- Glutaryl-CoA => Crotonoyl-CoA. Glutaryl-CoA + Electron-transferring flavoprotein <=> Crotonoyl-CoA + Reduced electron-transferring flavoprotein + CO2 (R02488, EC 1.3.8.6). Catalysed by glutaryl-CoA dehydrogenase: NMP99_01075, NMP99_03695, NMP99_11255, NMP99_13590.
- (S)-3-Hydroxybutanoyl-CoA => Acetoacetyl-CoA. (S)-3-Hydroxybutanoyl-CoA + NADP+ <=> Acetoacetyl-CoA + NADPH + H+ (R01976, EC 1.1.1.157). Catalysed by 3-hydroxybutyryl-CoA dehydrogenase: NMP99_03705, NMP99_09215, NMP99_12635, NMP99_15400.
- Acetoacetyl-CoA => Acetyl-CoA. 2 Acetyl-CoA <=> CoA + Acetoacetyl-CoA (R00238, EC 2.3.1.16, 2.3.1.9). Catalysed by acetyl-CoA C-acetyltransferase: NMP99_08345, NMP99_09680, NMP99_11250, NMP99_14695; acetyl-CoA acyltransferase: NMP99_10240.
- 3-Sulfocatechol => 2-Hydroxymuconate. 3-Sulfocatechol + Oxygen + H2O <=> 2-Hydroxymuconate + Sulfite (R07795, EC 1.13.11.2). Catalysed by catechol 2,3-dioxygenase: NMP99_07845.
